# Nitrogen metabolism - Ottowia sp. oral taxon 894
KEGG pathway oto00910
Organism: Ottowia sp. oral taxon 894 (Prokaryotes > Bacteria > Betaproteobacteria > Ottowia)
Projected from a reference pathway through KEGG orthologs, so not all of it need apply to this organism.
Class: Metabolism > Energy metabolism

[Denitrification, nitrate => nitrogen (module M00529, partly present)]
Step 1: Nitrate <=> Nitrite. Reaction R00798. No gene is listed for this step.
Step 2: Nitrite => Nitric oxide. Nitric oxide + H2O + Ferricytochrome c <=> Nitrite + Ferrocytochrome c + H+ (R00783, EC 1.7.2.1). Catalysed by nitrite reductase (NO-forming): ADJ79_10530. Alternatively: Nitric oxide + H2O + Oxidized azurin <=> Nitrite + Reduced azurin + H+ (R00785, EC 1.7.2.1). Catalysed by nitrite reductase (NO-forming): ADJ79_10530.
Step 3: Nitric oxide => Nitrous oxide. 2 Nitric oxide + 2 Ferrocytochrome c + 2 H+ <=> Nitrous oxide + 2 Ferricytochrome c + H2O (R00294, EC 1.7.2.5). Catalysed by nitric oxide reductase subunit B: ADJ79_02505.
Step 4: Nitrous oxide => Nitrogen. Nitrogen + 2 Ferricytochrome c + H2O <=> Nitrous oxide + 2 Ferrocytochrome c + 2 H+ (R02804, EC 1.7.2.4). Catalysed by nitrous-oxide reductase: ADJ79_09315.

[Other genes on the map]
- ADJ79_02510: cytochrome
